Organism: Marinobacter guineae. Proteins placed by automatic annotation (unreviewed entries).

Other members. Genes: CLH62_10500 (A0A2G1VDF0)

Pathway: nitrate reduction (assimilation) (nitrogen metabolism) in Marinobacter guineae.
